EMBL GEMs Lysinimicrobium flavum NBRC 109391, a genome-scale metabolic model of Lysinimicrobium flavum NBRC 109391: subsystems with one or two reactions
The model file names no subsystems; reactions are grouped by the subsystem or pathway that their identifiers have in BiGG, VMH, KEGG or MetaCyc, so a group may be only a fragment of its pathway.

PHAs Metabolism
1. 3 Hydroxyacyl ACPCoA Transacylase
   (R)-3-Hydroxytetradecanoyl-[acyl-carrier protein] + CoA <-> Acyl carrier protein + (R)-3-hydroxytetradecanoyl-coa  (cytosol)
2. 3R  3 Hydroxyacyl CoANADP oxidoreductase, EC 1.1.1.36
   3-Oxotetradecanoyl-CoA + H+ + NADPH <-> NADP+ + (R)-3-hydroxytetradecanoyl-coa  (cytosol)
   Genes: WP_062292585.1

Aromatic Compounds Degradation, B Ketoadipate pathway
1. 4 hydroxybenzoate NADPHoxygen oxidoreductase  3 hydroxylating, EC 1.14.13.33
   4-Hydroxybenzoate + H+ + NADPH + O2 -> H2O + NADP+ + 3,4-Dihydroxybenzoate  (cytosol)
   Genes: WP_062289479.1

Lipids
1. Acetyl CoA C acyltransferase  decanoyl CoA, EC 2.3.1.16
   Acetyl-CoA + Decanoyl CoA <-> 3-Oxododecanoyl-CoA + CoA  (cytosol)
2. Acyl CoA dehydrogenase  decanoyl CoA, EC 1.1.1, 1.3.99.3
   NAD+ + Decanoyl CoA <-> Trans-Dec-2-enoyl-CoA + H+ + NADH  (cytosol)
   Genes: WP_082109986.1

Aminosugars metabolism
1. Phosphoacetylglucosamine mutase, EC 5.4.2.3
   N-Acetyl-D-glucosamine 6-phosphate <-> N-Acetyl-D-glucosamine 1-phosphate  (cytosol)
   Genes: WP_062293896.1

Propanoate metabolism
1. Acetyl-CoA synthase (propionate), EC 6.2.1.17
   ATP + CoA + Propionate (n-C3:0) -> AMP + Propanoyl-CoA + Diphosphate  (cytosol)
   Genes: WP_062292937.1
2. (S)-Methylmalonate semialdehyde:NAD+ oxidoreductase (CoA-propanoylating), EC 1.2.1.27
   CoA + NAD+ + (S)-Methylmalonate semialdehyde -> CO2 + NADH + Propanoyl-CoA  (cytosol)
   Genes: WP_062287952.1

Nucleotides
1. Adenylate kinase (d form)
   DAMP + DATP <-> 2 DADP  (cytosol)
   Genes: WP_082110249.1
2. Sulfate adenylyltransferase, EC 2.7.7.4
   ATP + H+ + Sulfate -> Adenosine 5'-phosphosulfate + Diphosphate  (cytosol)
   Genes: WP_062290138.1 and WP_062290141.1

IMP Biosynthesis
1. Phosphoribosylaminoimidazole carboxylase, EC 4.1.1.21
   5-amino-1-(5-phospho-D-ribosyl)imidazole + CO2 <-> 5-amino-1-(5-phospho-D-ribosyl)imidazole-4-carboxylate + H+  (cytosol)
   Genes: (WP_062291612.1 and WP_062291633.1) or (WP_062291633.1 and WP_062291867.1)

Glycerolipid metabolism
1. Alcohol dehydrogenase  glycerol  NADP, EC 1.1.1.72
   D-Glyceraldehyde + H+ + NADPH -> Glycerol + NADP+  (cytosol)
   Genes: WP_062288146.1
2. Dihydroxyacetone kinase, EC 2.7.1.29
   ATP + Dihydroxyacetone -> ADP + Dihydroxyacetone phosphate + H+  (cytosol)
   Genes: WP_062293163.1

Redox Metabolism
1. Aldehyde dehydrogenase  formaldehyde  NAD, EC 1.2.1.46
   Formaldehyde + H2O + NAD+ -> Formate + 2 H+ + NADH  (cytosol)
   Genes: WP_062289465.1
2. CYTBD2
   2 H+ [cytosol] + Menaquinol 8 [cytosol] + 0.5 O2 [cytosol] -> H2O [cytosol] + Menaquinone 8 [cytosol] + 2 H+ [extracellular space]
   Genes: WP_062288834.1 and WP_062288836.1 and WP_062288839.1 and WP_062289867.1

Ubiquinone Biosynthesis
1. S-adenosylmethione:2-demthylmenaquinone methyltransferase (menaquinone 8)
   2-Demethylmenaquinone 8 + S-Adenosyl-L-methionine + H+ -> S-Adenosyl-L-homocysteine + Menaquinol 8  (cytosol)

Glycine, serine and threonine metabolism
1. Betaine-aldehyde dehydrogenase, EC 1.2.1.8
   Betaine aldehyde + H2O + NAD+ -> Glycine betaine + 2 H+ + NADH  (cytosol)
   Genes: WP_082109985.1
2. Glycine-cleavage complex, EC 1.4.4.2
   Glycine + H+ + Lipoylprotein -> CO2 + S Aminomethyldihydrolipoylprotein  (cytosol)
   Genes: WP_082110039.1

Alternate Carbon and Nitrogen source, Amines and Polyamines Metabolism
1. Betaine-aldehyde dehydrogenase, EC 1.2.1.8
   Betaine aldehyde + H2O + NADP+ -> Glycine betaine + 2 H+ + NADPH  (cytosol)
   Genes: WP_082109985.1
2. CHOLINE-SULFATASE-RXN, EC 3.1.6.6
   H2O + Choline sulfate -> Choline + H+ + Sulfate  (cytosol)

Aromatic Compound degradation
1. Benzoylsuccinyl-CoA thiolase
   CoA + 4 H+ + O-Succinylbenzoyl-CoA <-> Succinyl-CoA + Benzoyl-CoA  (cytosol)
2. Succinyl:benzoate CoA transferase
   4 H+ + Succinyl-CoA + Benzoate <-> Succinate + Benzoyl-CoA  (cytosol)

Cellulose Metabolism
1. Cellobiose phosphorylase, EC 2.4.1.20
   Phosphate + Cellobiose <-> D-Glucose 1-phosphate + D-Glucose  (cytosol)
   Genes: WP_062294652.1

Other Amino Acid Metabolism
1. Choline dehydrogenase, EC 1.1.1.1
   Choline + NAD+ -> Betaine aldehyde + H+ + NADH  (cytosol)

Transport, ABC system
1. Choline sulfate ABC transporter
   ATP [cytosol] + H2O [cytosol] + Choline sulfate [periplasm] -> ADP [cytosol] + H+ [cytosol] + Phosphate [cytosol] + Choline sulfate [cytosol]

Folate biosynthesis
1. Dihydroneopterin aldolase
   Dihydroneopterin -> Glycolaldehyde + 2 Amino 4 hydroxy 6 hydroxymethyl 7 8 dihydropteridine  (cytosol)

UTP/CTP de novo Synthesis
1. DHORD3, EC 1.3.3.1
   (S)-Dihydroorotate + Menaquinone 6 <-> Orotate + Menaquinol 6  (cytosol)
   Genes: WP_062293750.1

Riboflavin metabolism
1. GTP cyclohydrolase II
   GTP + 3 H2O -> Formate + 2 H+ + Diphosphate + 2 5 Diamino 6 hydroxy 4 5 phosphoribosylamino pyrimidine  (cytosol)
   Genes: WP_062289949.1 or WP_062293035.1 or WP_062293709.1
2. Diaminohydroxyphosphoribosylaminopyrimidine deaminase
   H+ + H2O + 2 5 Diamino 6 hydroxy 4 5 phosphoribosylamino pyrimidine -> 5-Amino-6-(5'-phosphoribosylamino)uracil + Ammonium  (cytosol)
   Genes: WP_062293281.1

Valine, leucine and isoleucine degradation
1. 3-hydroxyacyl-CoA dehydratase (3-hydroxyisobutyryl-CoA) (mitochondria), EC 4.2.1.17
   H2O + 2-Methylprop-2-enoyl-CoA -> (S)-3-Hydroxyisobutyryl-CoA  (cytosol)

Energy Metabolism
1. Flavodoxin : nadp reductase
   2 Flavodoxin reduced + H+ + NADH + 2 NADP+ <-> 2 Flavodoxin semi oxidized + NAD+ + 2 NADPH  (cytosol)
   Genes: WP_062289257.1 and WP_062294144.1
2. Ferredoxin : nadp reductase
   H+ + NADH + 2 NADP+ + Ferredoxin (reduced form 4:2) -> NAD+ + 2 NADPH + Ferredoxin (oxidized form 4:2)  (cytosol)
   Genes: WP_062289257.1 and WP_062294144.1

One carbon pool by folate
1. Glycine cleavage complex, EC 2.1.2.10
   5,6,7,8-Tetrahydrofolate + S Aminomethyldihydrolipoylprotein -> 5,10-Methylenetetrahydrofolate + Ammonium + Dihydrolipolprotein  (cytosol)
   Genes: WP_062290583.1

Putative Transporters
1. D-glucarate transport via proton symport, reversible
   D-Glucarate [extracellular space] + H+ [extracellular space] <-> D-Glucarate [cytosol] + H+ [cytosol]
   Genes: WP_082109928.1

Glucan Metabolism
1. Glucan hydrolysis by beta-1,4- and beta-1,3 glucosidase
   3 H2O + Beta-1,3/1,4-glucan (Barley, n=4, Glc beta1->3,4 Glc) -> 4 D-Glucose  (cytosol)
   Genes: WP_062293098.1 or WP_062294172.1
2. Glucan hydrolysis by beta-1,4- and beta-1,3 glucosidase
   5 H2O + Beta-1,3/1,4-glucan (Barley, n=6, Glc beta1->3,4 Glc) -> 6 D-Glucose  (cytosol)
   Genes: WP_062293098.1 or WP_062294172.1

Glyoxylate and dicarboxylate metabolism
1. Glycolate oxidase, EC 1.1.3.15
   Glycolate + O2 -> Glyoxylate + Hydrogen peroxide  (cytosol)
   Genes: WP_082110167.1

Glutathione metabolism
1. Glutathione peridoxase, EC 1.11.1.9
   2 Reduced glutathione + Hydrogen peroxide -> Oxidized glutathione + 2 H2O  (cytosol)
   Genes: WP_062292483.1

Butanoate metabolism
1. HCO3 equilibration reaction, EC 4.2.1.1
   CO2 + H2O <-> H+ + Bicarbonate  (cytosol)
   Genes: WP_062293109.1 (can also be spontaneous)

Tyrosine metabolism
1. 2-hydroxyhepta-2,4-diene-1,7-dioate isomerase
   2-Hydroxyhepta-2-4-dienedioate <-> 2-Oxohept-3-ene-1,7-dioate  (cytosol)
   Genes: WP_062288719.1 or WP_062289497.1 or WP_062289499.1

Amino acids and related molecules
1. Imidazolonepropionase, EC 3.5.2, 3.5.2.7
   H2O + 4-Imidazolone-5-propanoate -> N-Formimidoyl-L-glutamate  (cytosol)
   Genes: WP_062291334.1

Channel-type facilitator
1. Potassium transport out via proton antiport
   Potassium [cytosol] + H+ [extracellular space] -> H+ [cytosol] + Potassium [extracellular space]
   Genes: WP_082110042.1
2. Nitrite transport, extracellular
   Nitrite [cytosol] -> Nitrite [extracellular space]
   Genes: WP_062288971.1

Laminarine Metabolism
1. Laminaribiase
   H2O + Laminaribiose -> 2 D-Glucose  (cytosol)
   Genes: WP_062293098.1 or WP_062294172.1

Vitamins and Cofactor Biosynthesis
1. 2C-methyl-D-erythritol 2,4 cyclodiphosphate dehydratase
   2-C-methyl-D-erythritol 2,4-cyclodiphosphate + H+ + Ferredoxin (reduced form 4:2) -> 1-hydroxy-2-methyl-2-(E)-butenyl 4-diphosphate + H2O + Ferredoxin (oxidized form 4:2)  (cytosol)
   Genes: WP_062287199.1
2. Phosphopantothenate-cysteine ligase, EC 6.3.2.5
   D-4'-Phosphopantothenate + CTP + L-Cysteine -> N-((R)-4-Phosphopantothenoyl)-L-cysteine + CDP + H+ + Phosphate  (cytosol)
   Genes: WP_062293312.1

Inositol phosphate metabolism
1. Myo Inositol 1 phosphate synthase, EC 5.5.1.4
   D-Glucose 6-phosphate -> 1D-myo-Inositol 1-phosphate  (cytosol)
   Genes: WP_062290319.1

Sugar Metabolism
1. MOTS
   Maltoheptaose -> Maltooligosyltrehalose  (cytosol)
   Genes: WP_062293491.1
2. MOTH
   H2O + Maltooligosyltrehalose -> Maltopentaose + Trehalose  (cytosol)
   Genes: WP_082110211.1

Membrane bioenergetics
1. NADH dehydrogenase  Menaquinone 7  no proton
   H+ + NADH + Menaquinone 7 -> NAD+ + Menaquinol 7  (cytosol)
   Genes: WP_062288684.1
2. Nitrate reductase
   2 H+ [cytosol] + Nitrate [cytosol] + Menaquinol 7 [cytosol] -> H2O [cytosol] + Nitrite [cytosol] + 2 H+ [extracellular space] + Menaquinone 7 [cytosol]
   Genes: WP_062288975.1 and WP_062288977.1

Purine metabolism
1. Nucleoside diphosphate kinase  ATPIDP, EC 2.7.4.6
   ATP + IDP -> ADP + ITP  (cytosol)
   Genes: WP_062287307.1

Other
1. Ammomnium proton dissociation
   H+ + Ammonia <-> Ammonium  (cytosol)
   Genes: none (spontaneous)

Biomass and maintenance functions
1. Nucleoside-triphosphatase (ATP), EC 3.6.4.9
   ATP + H2O -> ADP + H+ + Phosphate  (cytosol)
   Genes: WP_062292078.1 or WP_062294632.1 or WP_082110094.1
2. ATP maintenance requirement, EC 3.6.1.15, 3.6.1.3, 3.6.1.5
   ATP + H2O -> ADP + H+ + Phosphate  (cytosol)
   Genes: none (spontaneous)

Sulfur metabolism
1. PAPSSH, EC 3.6.2.2
   H2O + 3'-Phosphoadenylyl sulfate -> 2 H+ + Adenosine 3',5'-bisphosphate + Sulfate  (cytosol)
2. Thiosulfate Reductase, EC 2.8.1.3
   2 Reduced glutathione + Thiosulfate <-> Oxidized glutathione + Hydrogen sulfide + Sulfite  (cytosol)

TCA cycle
1. Pyruvate carboxylase, EC 6.4.1.1
   ATP + Bicarbonate + Pyruvate -> ADP + H+ + Oxaloacetate + Phosphate  (cytosol)
   Genes: WP_062293191.1 or WP_062293541.1

Respiration
1. Polyphosphate kinase
   ATP + Diphosphate -> ADP + Inorganic triphosphate  (cytosol)
   Genes: WP_062293503.1 or WP_082110182.1
2. Polyphosphate kinase
   ATP + Phosphate -> ADP + Diphosphate  (cytosol)
   Genes: WP_062293503.1

CoA Biosynthesis
1. 4'-Phosphopantothenate:L-cysteine ligase, EC 6.3.2.5
   D-4'-Phosphopantothenate + ATP + L-Cysteine -> N-((R)-4-Phosphopantothenoyl)-L-cysteine + AMP + H+ + Diphosphate  (cytosol)
   Genes: WP_062293312.1

Fructose and mannose metabolism
1. L-rhamnose transport via proton symport
   H+ [extracellular space] + L-Rhamnose [extracellular space] -> H+ [cytosol] + L-Rhamnose [cytosol]
2. D sorbitol dehydrogenase  D fructose producing, EC 1.1.1.15
   NAD+ + D-Sorbitol -> D-Fructose + H+ + NADH  (cytosol)
   Genes: WP_062289902.1

Secondary transporters
1. D sorbitol transport in via proton symport
   H+ [extracellular space] + D-Sorbitol [extracellular space] -> H+ [cytosol] + D-Sorbitol [cytosol]

Cofactor Metabolism
1. SHCHCS
   Isochorismate + Succinic semialdehyde -> 2-Succinyl-6-hydroxy-2,4-cyclohexadiene-1-carboxylate + Pyruvate  (cytosol)
   Genes: WP_082110242.1
2. SHCHF2
   Fe2+ + Sirohydrochlorin 2 -> 2 H+ + Siroheme  (cytosol)
   Genes: WP_062288985.1

Oxidoreduction of electron transfer metabolites
1. Succinyl-coA reductase (NADPH), EC 1.2.1.76
   H+ + NADPH + Succinyl-CoA <-> CoA + NADP+ + Succinic semialdehyde  (cytosol)
   Genes: WP_062287937.1

FUM transport
1. Succinate:fumarate antiporter
   Succinate [cytosol] + Fumarate [extracellular space] <-> Fumarate [cytosol] + Succinate [extracellular space]
   Genes: WP_062291170.1

SUC transport
1. Sucrose transport in via ABC transport
   ATP [cytosol] + H2O [cytosol] + Sucrose [extracellular space] -> ADP [cytosol] + H+ [cytosol] + Phosphate [cytosol] + Sucrose [cytosol]

Cofactor and Prosthetic Group Metabolism
1. Hydrogen peroxide reductase (thioredoxin), EC 1.11.1.16
   Hydrogen peroxide + Reduced thioredoxin -> 2 H2O + Oxidized thioredoxin  (cytosol)
   Genes: WP_062287831.1 and WP_062288575.1

Tryptophan metabolism
1. Tryptophan transaminase, EC 2.6.1.27
   2-Oxoglutarate + L-Tryptophan <-> L-Glutamate + Indolepyruvate  (cytosol)
   Genes: WP_062290362.1 or WP_062292438.1 or WP_062293063.1

Nucleotides and nucleic acids
1. Uricase, EC 1.7.3.3
   2 H2O + O2 + Urate -> Allantoin + CO2 + Hydrogen peroxide  (cytosol)
   Genes: WP_062291263.1